C5-Branched dibasic acid metabolism - Fusarium pseudograminearum
KEGG pathway fpu00660
Organism: Fusarium pseudograminearum (Eukaryotes > Fungi > Ascomycetes > Sordariomycetes)
The steps and any description are KEGG's general ones. This genome's genes are matched to them by orthology.
Class: Metabolism > Carbohydrate metabolism

[Reactions]
* D-erythro-3-Methylmalate <=> 2-Oxobutanoate. 2-Oxobutanoate + CO2 + NADH + H+ <=> D-erythro-3-Methylmalate + NAD+ (R00994, EC 1.1.1.85). Catalysed by 3-isopropylmalate dehydrogenase: FPSE_01571, FPSE_05698.
* Pyruvate => (S)-2-Acetolactate. (S)-2-Acetolactate + CO2 <=> 2 Pyruvate (R00226, EC 2.2.1.6). Catalysed by acetolactate synthase I/II/III large subunit: FPSE_09041; acetolactate synthase I/III small subunit: FPSE_00996.
* cis-Aconitate => Itaconate. cis-Aconitate <=> Itaconate + CO2 (R02243, EC 4.1.1.6). Catalysed by aconitate decarboxylase: FPSE_02880.
* (3S)-Citramalyl-CoA <=> Pyruvate. (3S)-Citramalyl-CoA <=> Acetyl-CoA + Pyruvate (R00237, EC 4.1.3.25). Catalysed by (S)-citramalyl-CoA lyase: FPSE_02045.
